Carbohydrate-active enzymes of one genome, by CAZy family (locus or protein name [GenBank protein]).
Glycoside Hydrolases (GH) in 29 proteins; GlycosylTransferases (GT) in 28 proteins; Carbohydrate Esterases (CE) in 2 proteins; Carbohydrate-Binding Modules (CBM) in 5 proteins

GH2 (1): LOK86_07010 [WDN61567.1]
GH3 (4): LOK86_09615 (NagZ) [WDN62031.1]; LOK86_00800 [WDN62502.1]; LOK86_08285 (BglX) [WDN61796.1]; LOK86_07005 [WDN61566.1]
GH5 (1): LOK86_05825 (fragment) [WDN61366.1]
GH5+CBM2 (1): LOK86_06880 [WDN61542.1]
GH5+CBM63 (1): LOK86_06850 [WDN61536.1]
GH6+CBM2 (1): LOK86_02470 [WDN63395.1]
GH18 (1): LOK86_07020 [WDN61569.1]
GH20 (1): LOK86_07015 [WDN61568.1]
GH23 (1): LOK86_01905 [WDN63388.1]
GH24 (6): LOK86_03455 [WDN62973.1]; LOK86_07685 [WDN61691.1]; LOK86_08490 (fragment) [WDN61832.1]; LOK86_10615 [WDN62203.1]; LOK86_00965 [WDN62530.1]; LOK86_09805 [WDN62063.1]
GH25 (1): LOK86_09490 (fragment) [WDN62008.1]
GH28 (1): LOK86_09125 [WDN61946.1]
GH29 (2): LOK86_05065 [WDN63250.1]; LOK86_05800 [WDN61362.1]
GH35 (1): LOK86_06985 [WDN61562.1]
GH92 (1): LOK86_06990 [WDN61563.1]
GH103 (1): LOK86_10275 (MltB) [WDN62150.1]
GH125 (1): LOK86_06995 [WDN61564.1]
GH144 (1): LOK86_09225 [WDN63486.1]
GH186 (1): LOK86_05925 [WDN61386.1]
GHnc (1): LOK86_10270 [WDN62149.1]
GT2 (7): LOK86_10870 (MdoH) [WDN62251.1]; LOK86_09885 [WDN62077.1]; LOK86_04750 [WDN63197.1]; LOK86_10920 [WDN63514.1]; LOK86_08755 [WDN61878.1]; LOK86_10925 [WDN62260.1]; LOK86_00645 [WDN62475.1]
GT4 (5): LOK86_05085 [WDN63253.1]; LOK86_01470 [WDN62622.1]; LOK86_07185 [WDN61599.1]; LOK86_07155 [WDN61594.1]; LOK86_09580 [WDN62024.1]
GT4+GT4 (2): LOK86_08735 [WDN61874.1]; LOK86_07195 [WDN61601.1]
GT9 (1): LOK86_10395 [WDN62170.1]
GT19 (1): LOK86_03790 (LpxB) [WDN63030.1]
GT26 (1): LOK86_09595 [WDN62027.1]
GT28 (1): LOK86_06800 (MurG) [WDN61526.1]
GT30 (1): LOK86_05070 (WaaA) [WDN63427.1]
GT51 (4): LOK86_10970 (MtgA) [WDN62268.1]; LOK86_07985 [WDN61749.1]; LOK86_10040 (PbpC) [WDN62107.1]; LOK86_07180 (MrcB) [WDN63458.1]
GT70 (1): LOK86_09590 [WDN62026.1]
GT119 (2): LOK86_06795 (FtsW) [WDN61525.1]; LOK86_02100 (RodA) [WDN62735.1]
GT121 (2): LOK86_05080 [WDN63252.1]; LOK86_00650 [WDN62476.1]
CE9 (1): LOK86_01490 (NagA) [WDN62626.1]
CE11 (1): LOK86_06830 (LpxC) [WDN61532.1]
CBM50 (2): LOK86_07350 [WDN61629.1]; LOK86_07055 [WDN61575.1]

This is Xylella fastidiosa subsp. multiplex CFBP8432.